Organism: Zea mays
Source: MapMan bin assignment (MapMan store resource 537)

Piccolo module (7):
- LOC100274188 (chromatin modification MEAF6-like protein)
- LOC103647333 (uncharacterized LOC103647333)
- LOC100383928 (protein phosphatase homolog2)
- LOC100282463 (inhibitor of growth protein 5)
- LOC100191229 (uncharacterized LOC100191229)
- LOC541956 (enhancer of polycomb-like protein101)
- LOC541950 (uncharacterized LOC541950)

Assembly platform (5):
- Zm00001d009751
- LOC103651525 (Chromatin modification-related protein EAF1 B)
- LOC103637041 (chromatin modification-related protein EAF1 B)
- LOC103652593 (chromatin modification-related protein EAF1 B)
- LOC100382790 (transformation/transcription domain-associated protein)

TINTIN module (2):
- LOC100273660 (uncharacterized LOC100273660)
- LOC100282973 (uncharacterized LOC100282973)

Helicase component RVB (4):
LOC100282179 LOC100191624 LOC100284260 LOC100272912

Module shared with complexes (4):
LOC100273936, LOC100279759, LOC100284452, Zm00001d033410

MapMan bin: Chromatin organisation > post-translational histone modification > histone acetylation > NuA4 histone acetyltransferase complex
Identifier: 12.3.2.1
Parent bin: Chromatin organisation > post-translational histone modification > histone acetylation
Child terms with annotated genes: Chromatin organisation > post-translational histone modification > histone acetylation > NuA4 histone acetyltransferase complex > Piccolo module (7); Chromatin organisation > post-translational histone modification > histone acetylation > NuA4 histone acetyltransferase complex > assembly platform (5); Chromatin organisation > post-translational histone modification > histone acetylation > NuA4 histone acetyltransferase complex > TINTIN module (2); Chromatin organisation > post-translational histone modification > histone acetylation > NuA4 histone acetyltransferase complex > helicase component RVB (4); Chromatin organisation > post-translational histone modification > histone acetylation > NuA4 histone acetyltransferase complex > module shared with NuA4/SWR1 complexes (4)
